A KEGG organism pathway
Organism: Corynebacterium durum (Prokaryotes > Bacteria > Actinomycetota > Corynebacterium)
Projected from a reference pathway through KEGG orthologs, so not all of it need apply to this organism.

Reaction sequence 1 (genes listed for only part of it):
1) Pyruvate => (R)-2-Methylmalate. Reaction R07399. No gene is listed for this step.
2) (R)-2-Methylmalate <=> 2-Methylmaleate. (R)-2-Methylmalate <=> 2-Methylmaleate + H2O (R03896, EC 4.2.1.35). Catalysed by 3-isopropylmalate/(R)-2-methylmalate dehydratase large subunit: leuC (CDUR_05790); 3-isopropylmalate/(R)-2-methylmalate dehydratase small subunit: leuD (CDUR_05795).
3) 2-Methylmaleate <=> D-erythro-3-Methylmalate. 2-Methylmaleate + H2O <=> D-erythro-3-Methylmalate (R03898, EC 4.2.1.35). Catalysed by 3-isopropylmalate/(R)-2-methylmalate dehydratase large subunit: leuC; 3-isopropylmalate/(R)-2-methylmalate dehydratase small subunit: leuD.
4) D-erythro-3-Methylmalate <=> 2-Oxobutanoate. 2-Oxobutanoate + CO2 + NADH + H+ <=> D-erythro-3-Methylmalate + NAD+ (R00994, EC 1.1.1.85). Catalysed by 3-isopropylmalate dehydrogenase: leuB (CDUR_05585).

Further reactions:
* Pyruvate => (S)-2-Acetolactate. (S)-2-Acetolactate + CO2 <=> 2 Pyruvate (R00226, EC 2.2.1.6). Catalysed by acetolactate synthase I/II/III large subunit: ilvB (CDUR_05495); acetolactate synthase I/III small subunit: ilvH (CDUR_05500).

This pathway is C5-Branched dibasic acid metabolism - Corynebacterium durum.
KEGG pathway cdur00660
Class: Metabolism > Carbohydrate metabolism
